Tricarboxylic acid cycle in Leeuwenhoekiella aequorea

Class: Carbohydrate metabolism. Proteins placed by automatic annotation (unreviewed entries).

Sub-pathway: (S)-malate from fumarate
Step 1 of 1: fumarate hydratase (EC 4.2.1.2). Genes: fumC (DSM00_1090, A0A4Q0PAY0)
  (S)-malate = fumarate + H2O [RHEA:12460]

Sub-pathway: isocitrate from oxaloacetate
Step 1 of 2: citrate synthase (unknown stereospecificity) (EC 2.3.3.16); citrate (Si)-synthase (EC 2.3.3.1). Genes: DSM00_1758 (A0A4Q0P8X5)
  oxaloacetate + acetyl-CoA + H2O = citrate + CoA + H(+) [RHEA:16845]
Step 2 of 2: aconitate hydratase (EC 4.2.1.3). Genes: DSM00_903 (A0A4Q0P950)
  citrate = D-threo-isocitrate [RHEA:10336]

Sub-pathway: succinate from succinyl-CoA (ligase route)
Step 1 of 1: succinate--CoA ligase (ADP-forming) (EC 6.2.1.5); succinate--CoA ligase (GDP-forming) (EC 6.2.1.4). Genes: sucD (DSM00_1017, A0A4Q0P9J8), sucC (DSM00_1445, A0A4Q0PCT2)
  succinate + ATP + CoA = succinyl-CoA + ADP + phosphate [RHEA:17661]
  GTP + succinate + CoA = succinyl-CoA + GDP + phosphate [RHEA:22120]
